Organism: Streptomyces viridochromogenes DSM 40736. Proteins placed by automatic annotation (unreviewed entries).

Other members. Genes: lspA (SSQG_02015, D9X255)

Pathway: lipoprotein biosynthesis (signal peptide cleavage) (protein modification) in Streptomyces viridochromogenes DSM 40736.
